# Protein biosynthesis > ribosome biogenesis > small ribosomal subunit (SSU) > SSU proteome > component uS9

Organism: Spirodela polyrhiza
Source: MapMan bin assignment (MapMan store resource 545)

Genes assigned to this bin (3):
- spipo15g0005100
- spipo19g0029200
- spipo20g0033000

Identifier: 17.1.3.1.12
Parent bin: Protein biosynthesis > ribosome biogenesis > small ribosomal subunit (SSU) > SSU proteome
